950964 targets
Arabidopsis lyrata, PlantRegMap

Method: promoter motif matches that lie in conserved elements or pass the FunTFBS conservation filter

Targets with a functional binding site (FunTFBS) (22):
331636 351937 353717 359028 472127 476823 479030 479584 479585 488668 888174 899581 903463 907802 914626 921998 926998 927340 930412 933078 939699 943031

Targets with a motif in a conserved element (173):
945721, 470088, 488092, 487244, 341099, 321557, 347050, 474895, 948689, 920654, 914546, 938313, 950332, 923395, 483772, 476100, 903949, 473339, 932020, 943587, 935749, 951486, 476401, 329492, 949804,
477715, 896818, 485334, 919461, 477606, 939830, 346572, 322277, 475103, 948245, 925692, 470083, 470756, 489787, 322753, 944785, 931226, 485777, 484183, 318432, 329043, 928898, 934288, 892077, 946014,
478325, 495215, 349389, 483894, 487773, 476978, 339621, 320039, 492153, 496002, 314711, 476691, 487242, 480944, 311603, 318360, 481471, 330841, 329707, 921743, 943421, 951543, 892159, 938496, 491701,
476807, 477507, 495916, 913071, 935348, 922878, 350745, 495214, 905775, 949423, 475162, 920450, 312763, 471686, 486235, 896332, 484368, 493790, 491238, 478789, 936012, 903051, 888247, 930994, 496956,
942048, 477867, 481708, 331298, 921956, 894800, 477673, 483451, 489858, 347252, 348614, 944752, 470551, 473471, 472328, 326110, 474793, 470753, 903313, 948604, 917392, 487268, 473977, 925994, 474535,
902795, 478284, 489496, 918980, 495362, 351828, 930323, 930439, 945414, 933190, 332725, 485301, 477345, 494216, 917794, 472993, 486458, 320991, 933142, 332761, 320022, 324617, 908513, 318651, 474843,
946013, 949039, 494761, 479060, 482556, 336372, 928734, 471189, 489876, 922338, 473768, 311385, 496048, 474052, 929588, 479181, 949040, 474673, 495688, 476431, 928461, 481490, 493746
